etoposide pharmacodynamics pathway
Ictidomys tridecemlineatus, Rat Genome Database Pathway Ontology annotations

The pathway of etoposide-target interactions and of the biochemical or physiological responses to drug. Etoposide is a cytotoxic anticancer drug in the topoisomerase inhibitor class. Genetic variations can cause differences in the response of the organism to the drug.

Identifier: PW:0002346
Parent terms: is a etoposide drug pathway
Evidence codes: ISO sequence orthology

Genes annotated directly: ISO from SMPDB (17):
- Abcb1 (ATP binding cassette subfamily B member 1)
- Abcc3 (ATP binding cassette subfamily C member 3)
- Dnajb11 (DnaJ heat shock protein family (Hsp40) member B11)
- Erp29 (endoplasmic reticulum protein 29)
- Hsp90b1 (heat shock protein 90 beta family member 1)
- Hspa5 (heat shock protein family A (Hsp70) member 5)
- Hyou1 (hypoxia up-regulated 1)
- Mpo (myeloperoxidase)
- Pdia2 (protein disulfide isomerase family A member 2)
- Pdia4 (protein disulfide isomerase family A member 4)
- Pdia6 (protein disulfide isomerase family A member 6)
- Ppib (peptidylprolyl isomerase B)
- Ptgs1 (prostaglandin-endoperoxide synthase 1)
- Ptgs2 (prostaglandin-endoperoxide synthase 2)
- Sdf2l1 (stromal cell derived factor 2 like 1)
- Top2a (DNA topoisomerase II alpha)
- Top2b (DNA topoisomerase II beta)
